Organism: Tachuris rubrigastra. Proteins placed by automatic annotation (unreviewed entries).

Member: non-specific serine/threonine protein kinase (EC 2.7.11.1). Genes: Dcaf1 (TACRUB_R03167, A0A7K4W6L9)
  L-seryl-[protein] + ATP = O-phospho-L-seryl-[protein] + ADP + H(+) [RHEA:17989]
  L-threonyl-[protein] + ATP = O-phospho-L-threonyl-[protein] + ADP + H(+) [RHEA:46608]
Member: small monomeric GTPase (EC 3.6.5.2). Genes: Rab40c (TACRUB_R14716, A0A7K4WU34)
  GTP + H2O = GDP + phosphate + H(+) [RHEA:19669]
Other members. Genes: Asb5 (TACRUB_R08152, A0A7K4VWU0), Fbxo31 (TACRUB_R06228, A0A7K4VX14), Siah1 (TACRUB_R06276, A0A7K4VX63), Klhl36 (TACRUB_R10924, A0A7K4VXU9), Sh3rf1 (TACRUB_R08145, A0A7K4VXV3), Cul4b (TACRUB_R04882, A0A7K4VZ45), Dtx3l_0 (TACRUB_R06666, A0A7K4VZA9), Rnf166 (TACRUB_R06265, A0A7K4VZN7), Cul3 (TACRUB_R00252, A0A7K4VZR0), Cul5 (TACRUB_R03323, A0A7K4W071), Anapc16 (TACRUB_R01594, A0A7K4W0C7), Trip12 (TACRUB_R00250, A0A7K4W0L6), Uba6 (TACRUB_R00170, A0A7K4W0L9), Spsb4 (TACRUB_R00272, A0A7K4W137), Cul1 (TACRUB_R12966, A0A7K4W1A0), Rnf152 (TACRUB_R13000, A0A7K4W2N7), Rnf138 (TACRUB_R11755, A0A7K4W2Q8), Sh3rf3 (TACRUB_R05120, A0A7K4W3B2), Cul4a (TACRUB_R01850, A0A7K4W3F7), Klhl3 (TACRUB_R06294, A0A7K4W4H1), Mib2 (TACRUB_R03240, A0A7K4W5B3), Ube4b (TACRUB_R06094, A0A7K4W5G7), Klhl17 (TACRUB_R03249, A0A7K4W5L0), Znrf3 (TACRUB_R09397, A0A7K4W5Q8), Ubr1 (TACRUB_R10979, A0A7K4W5Y0), Fbxo43 (TACRUB_R01875, A0A7K4W5Z9), Nedd4 (TACRUB_R10773, A0A7K4W604), Asb4 (TACRUB_R12941, A0A7K4W6C5), Dcaf13 (TACRUB_R08302, A0A7K4W6J0), Cul2 (TACRUB_R01008, A0A7K4W702), Spsb1 (TACRUB_R06141, A0A7K4W732), Cbll1 (TACRUB_R09783, A0A7K4W7D7), Prkn (TACRUB_R00885, A0A7K4W7I4), Traf6 (TACRUB_R04101, A0A7K4W7K7), Cish (TACRUB_R03166, A0A7K4W7V4), Klhl25 (TACRUB_R00578, A0A7K4W8A5), Siah3 (TACRUB_R08396, A0A7K4W8U1), Cblb (TACRUB_R06902, A0A7K4W917), Socs5 (TACRUB_R05472, A0A7K4W951), Ltn1_0 (TACRUB_R11451, A0A7K4W993), Asb11 (TACRUB_R14476, A0A7K4WB10), Asb9 (TACRUB_R14469, A0A7K4WB25), Ltn1_1 (TACRUB_R11452, A0A7K4WBS7), Socs1_0 (TACRUB_R06984, A0A7K4WCG8), Mylip (TACRUB_R07236, A0A7K4WCS5), Fbxo25 (TACRUB_R04150, A0A7K4WD00), Mib1 (TACRUB_R03813, A0A7K4WDB8), Rnf182_0 (TACRUB_R04209, A0A7K4WDE4), Klhl15 (TACRUB_R13375, A0A7K4WEF3), Rnf146 (TACRUB_R04083, A0A7K4WEG6), March11 (TACRUB_R05633, A0A7K4WEM9), Rnf114 (TACRUB_R10097, A0A7K4WF42), Kctd21 (TACRUB_R09006, A0A7K4WFZ0), Tulp4 (TACRUB_R08841, A0A7K4WGI4), Ubac1 (TACRUB_R12779, A0A7K4WGK8), Hecw1 (TACRUB_R10377, A0A7K4WH69), Anapc2 (TACRUB_R03743, A0A7K4WHK3), Rad18 (TACRUB_R02423, A0A7K4WHM6), Asb7 (TACRUB_R13079, A0A7K4WHU1), Dtx2 (TACRUB_R14429, A0A7K4WID7), Mkrn1_1 (TACRUB_R13512, A0A7K4WIG7), Asb2 (TACRUB_R08284, A0A7K4WIL5), Wsb1 (TACRUB_R08652, A0A7K4WIM0), Fbxo5 (TACRUB_R14689, A0A7K4WIY3), Fbxo32 (TACRUB_R14582, A0A7K4WJ11), Klhl22 (TACRUB_R09537, A0A7K4WJB3), Socs6 (TACRUB_R04453, A0A7K4WJF8), Rnf185 (TACRUB_R09522, A0A7K4WK28), Dtx4 (TACRUB_R13878, A0A7K4WK45), Asb13 (TACRUB_R12465, A0A7K4WKP0), Klhl21 (TACRUB_R03970, A0A7K4WKP7), Crbn (TACRUB_R13664, A0A7K4WL39), Rnf182_1 (TACRUB_R05280, A0A7K4WLM0), Asb6 (TACRUB_R10147, A0A7K4WLR1), Asb3 (TACRUB_R10407, A0A7K4WLX2), Smurf1 (TACRUB_R00657, A0A7K4WM18), Siah2 (TACRUB_R14109, A0A7K4WM85), Tiparp (TACRUB_R02301, A0A7K4WMH0), Socs3 (TACRUB_R03507, A0A7K4WMI7), Neurl2 (TACRUB_R03465, A0A7K4WMI9), Dtx3l_1 (TACRUB_R09643, A0A7K4WN56), Ifi35_1 (TACRUB_R15572, A0A7K4WN84), Cbl (TACRUB_R03796, A0A7K4WP98), Asb16 (TACRUB_R15150, A0A7K4WPD0), Ube4a (TACRUB_R03643, A0A7K4WPY3), Asb1 (TACRUB_R04288, A0A7K4WQ07), Rnf20 (TACRUB_R07564, A0A7K4WSD1), Socs4 (TACRUB_R13599, A0A7K4WSR1), Rnf2 (TACRUB_R07516, A0A7K4WT40), Fbxo45 (TACRUB_R09652, A0A7K4WTF3), Spsb3 (TACRUB_R14607, A0A7K4WUW3), Asb14 (TACRUB_R08977, A0A7K4WV67), Asb10 (TACRUB_R02316, A0A7K4WVF8), Asb12 (TACRUB_R01443, A0A7K4WVU8), Rnf43 (TACRUB_R08966, A0A7K4WVV5), Uhrf1 (TACRUB_R12211, A0A7K4WW39), Prpf19 (TACRUB_R04256, A0A7K4WW53), Ddb1 (TACRUB_R04258, A0A7K4WWJ4), Uhrf2 (TACRUB_R01490, A0A7K4WYD7), Nedd4l (TACRUB_R01388, A0A7K4WZ32), Socs7 (TACRUB_R02749, A0A7K4WZB6), Spop (TACRUB_R05994, A0A7K4WZG3), Wsb2 (TACRUB_R07689, A0A7K4WZU3), Asb8 (TACRUB_R10690, A0A7K4X158)

Pathway: protein ubiquitination (protein modification) in Tachuris rubrigastra.
